# Pantothenate and CoA biosynthesis - Klebsiella electrica
KEGG pathway ree00770
Organism: Klebsiella electrica (Prokaryotes > Bacteria > Enterobacteria > Klebsiella)
Derived from the reference map by orthology, which does not show that the pathway is active here.
Class: Metabolism > Metabolism of cofactors and vitamins

[Pantothenate biosynthesis, valine/L-aspartate => pantothenate (module M00119, complete in this genome)]
Step 1: L-Valine <=> 3-Methyl-2-oxobutanoic acid. L-Valine + 2-Oxoglutarate <=> 3-Methyl-2-oxobutanoic acid + L-Glutamate (R01214, EC 2.6.1.42). Catalysed by branched-chain amino acid aminotransferase: ilvE (electrica_04915).
Step 2: 3-Methyl-2-oxobutanoic acid => 2-Dehydropantoate. 5,10-Methylenetetrahydrofolate + 3-Methyl-2-oxobutanoic acid + H2O <=> Tetrahydrofolate + 2-Dehydropantoate (R01226, EC 2.1.2.11). Catalysed by 3-methyl-2-oxobutanoate hydroxymethyltransferase: panB (electrica_04192).
Step 3: 2-Dehydropantoate <=> (R)-Pantoate. (R)-Pantoate + NADP+ <=> 2-Dehydropantoate + NADPH + H+ (R02472, EC 1.1.1.169). Catalysed by 2-dehydropantoate 2-reductase: electrica_02723, panE (electrica_03943).
Step 4: New starting compound: L-Aspartate => beta-Alanine. L-Aspartate <=> beta-Alanine + CO2 (R00489, EC 4.1.1.11). Catalysed by aspartate 1-decarboxylase: panD (electrica_04194).
Step 5: (R)-Pantoate + beta-Alanine => Pantothenate. ATP + (R)-Pantoate + beta-Alanine <=> AMP + Diphosphate + Pantothenate (R02473, EC 6.3.2.1). Catalysed by pantoate--beta-alanine ligase: panC (electrica_04193).

[Coenzyme A biosynthesis, pantothenate => CoA (module M00120, complete in this genome)]
Step 1: Pantothenate => D-4'-Phosphopantothenate. ATP + Pantothenate <=> ADP + D-4'-Phosphopantothenate (R03018, EC 2.7.1.33). Catalysed by type I pantothenate kinase: coaA (electrica_04836).
Step 2: D-4'-Phosphopantothenate => (R)-4'-Phosphopantothenoyl-L-cysteine. CTP + D-4'-Phosphopantothenate + L-Cysteine <=> CMP + Diphosphate + (R)-4'-Phosphopantothenoyl-L-cysteine (R04231, EC 6.3.2.5). Catalysed by phosphopantothenoylcysteine decarboxylase / phosphopantothenate---cysteine ligase: coaBC (electrica_00109).
Step 3: (R)-4'-Phosphopantothenoyl-L-cysteine => Pantetheine 4'-phosphate. (R)-4'-Phosphopantothenoyl-L-cysteine <=> Pantetheine 4'-phosphate + CO2 (R03269, EC 4.1.1.36). Catalysed by phosphopantothenoylcysteine decarboxylase / phosphopantothenate---cysteine ligase: coaBC.
Step 4: Pantetheine 4'-phosphate <=> Dephospho-CoA. ATP + Pantetheine 4'-phosphate <=> Diphosphate + Dephospho-CoA (R03035, EC 2.7.7.3). Catalysed by pantetheine-phosphate adenylyltransferase: coaD (electrica_00114).
Step 5: Dephospho-CoA => CoA. ATP + Dephospho-CoA <=> ADP + CoA (R00130, EC 2.7.1.24). Catalysed by dephospho-CoA kinase: coaE (electrica_04230).

[Further reactions]
Pantetheine 4'-phosphate <=> Dephospho-CoA. Dephospho-CoA + H2O <=> Pantetheine 4'-phosphate + AMP (R03036, EC 3.6.1.9). Catalysed by nucleoside triphosphate diphosphatase: mazG (electrica_00934).
CoA + Apo-[acyl-carrier protein] => Acyl-carrier protein + Adenosine 3',5'-bisphosphate. CoA + Apo-[acyl-carrier protein] <=> Adenosine 3',5'-bisphosphate + Acyl-carrier protein (R01625, EC 2.7.8.7). Catalysed by holo-[acyl-carrier protein] synthase: acpS (electrica_01201).
Acyl-carrier protein => Pantetheine 4'-phosphate + Apo-[acyl-carrier protein]. Acyl-carrier protein + H2O <=> Pantetheine 4'-phosphate + Apo-[acyl-carrier protein] (R01623, EC 3.1.4.14). Catalysed by acyl carrier protein phosphodiesterase: acpH (electrica_03966).
Pyruvate => (S)-2-Acetolactate. (S)-2-Acetolactate + CO2 <=> 2 Pyruvate (R00226, EC 2.2.1.6). Catalysed by acetolactate synthase I/II/III large subunit: ilvB (electrica_00026), budB (electrica_02168), ilvI (electrica_04255), ilvG (electrica_04917); acetolactate synthase I/III small subunit: ilvN (electrica_00027), ilvH (electrica_04254); acetolactate synthase II small subunit: ilvM (electrica_04916).
(S)-2-Acetolactate => (R)-2,3-Dihydroxy-3-methylbutanoate. (R)-2,3-Dihydroxy-3-methylbutanoate + NADP+ <=> (S)-2-Acetolactate + NADPH + H+ (R04439, EC 1.1.1.86). Catalysed by ketol-acid reductoisomerase: ilvC (electrica_04911).
(R)-2,3-Dihydroxy-3-methylbutanoate => 3-Methyl-2-oxobutanoic acid. (R)-2,3-Dihydroxy-3-methylbutanoate <=> 3-Methyl-2-oxobutanoic acid + H2O (R04441, EC 4.2.1.9). Catalysed by dihydroxy-acid dehydratase: ilvD_1 (electrica_00308), ilvD_4 (electrica_04914).
3-Ureidopropionate => beta-Alanine. 3-Ureidopropionate + H2O <=> beta-Alanine + CO2 + Ammonia (R00905, EC 3.5.1.6). Catalysed by beta-ureidopropionase / N-carbamoyl-L-amino-acid hydrolase: amaB_1 (electrica_02830), amaB_3 (electrica_03733), amaB_4 (electrica_03787).
Pantetheine => Pantetheine 4'-phosphate. ATP + Pantetheine <=> ADP + Pantetheine 4'-phosphate (R02971, EC 2.7.1.33). Catalysed by type I pantothenate kinase: coaA.
N-((R)-Pantothenoyl)-L-cysteine => (R)-4'-Phosphopantothenoyl-L-cysteine. ATP + N-((R)-Pantothenoyl)-L-cysteine <=> ADP + (R)-4'-Phosphopantothenoyl-L-cysteine (R04391, EC 2.7.1.33). Catalysed by type I pantothenate kinase: coaA.

[Modules complete in this genome]
Valine/isoleucine biosynthesis, pyruvate => valine / 2-oxobutanoate => isoleucine (M00019)
Pantothenate biosynthesis, valine/L-aspartate => pantothenate (M00119)
Coenzyme A biosynthesis, pantothenate => CoA (M00120)
